MapMan bin: Vesicle trafficking > multi-pathway trafficking regulation > vesicle tethering > GARP/EARP complexes > GARP-specific component VPS54
Species: Lotus japonicus
Database: MapMan bin assignment (MapMan store resource 543)
Identifier: 22.5.2.8.4
Parent bin: Vesicle trafficking > multi-pathway trafficking regulation > vesicle tethering > GARP/EARP complexes

Genes assigned to this bin (1):
- lotjagi6g1v0213600
